Organism: Novosphingobium malaysiense. Proteins placed by automatic annotation (unreviewed entries).

Sub-pathway: succinyl-CoA from propanoyl-CoA
Step 1 of 3: propionyl-CoA carboxylase (EC 6.4.1.3). Genes: LK12_11330 (A0A0B1ZQ99)
  propanoyl-CoA + hydrogencarbonate + ATP = (S)-methylmalonyl-CoA + ADP + phosphate + H(+) [RHEA:23720]

Pathway: propanoyl-CoA degradation (metabolic intermediate metabolism) in Novosphingobium malaysiense.
